Pentose and glucuronate interconversion in Lactiplantibacillus fabifermentans DSM 21115

Class: Carbohydrate metabolism. Proteins placed by automatic annotation (unreviewed entries).

Member: glucuronate isomerase (EC 5.3.1.12). Genes: uxaC (DY78_GL001330, A0A0R2P032)
  aldehydo-D-galacturonate = keto-D-tagaturonate [RHEA:27702]
  D-glucuronate = D-fructuronate [RHEA:13049]
